protein > synthesis > ribosomal protein > eukaryotic > 60S subunit > L10A;protein > synthesis > ribosomal protein > prokaryotic > unknown organellar > 50S subunit > L10A;protein > synthesis > ribosomal protein > prokaryotic > unknown organellar
Chlamydomonas reinhardtii, MapMan bin assignment (MapMan 3, JGI v5.5)

Parent bin: protein > synthesis > ribosomal protein > eukaryotic > 60S subunit > L10A;protein > synthesis > ribosomal protein > prokaryotic > unknown organellar > 50S subunit > L10A;protein > synthesis > ribosomal protein > prokaryotic
Child terms with annotated genes: protein > synthesis > ribosomal protein > eukaryotic > 60S subunit > L10A;protein > synthesis > ribosomal protein > prokaryotic > unknown organellar > 50S subunit > L10A;protein > synthesis > ribosomal protein > prokaryotic > unknown organellar > 50S subunit (1)

protein > synthesis > ribosomal protein > eukaryotic > 60S subunit > L10A;protein > synthesis > ribosomal protein > prokaryotic > unknown organellar > 50S subunit > L10A;protein > synthesis > ribosomal protein > prokaryotic > unknown organellar > 50S subunit (1):
- CHLRE_02g101350v5 (uncharacterized protein)
